D-Alanine metabolism in Xanthomonas campestris pv. vesicatoria (strain 85-10)
Subsystem of Path2Models BMID000000140358, a genome-scale metabolic model of Xanthomonas campestris pv. vesicatoria (strain 85-10). It holds 2 reactions and 6 genes.
The model assigns no subsystems; reactions are grouped by the KEGG pathway of their KEGG reaction, so a group may be only a fragment of its pathway. Arrows are two-way because the pipeline did not curate directions.

reaction | equation | compartment | EC | gene rule | PMID
D-alanine:D-alanine ligase (ADP-forming) | H(+) + D-alanyl-D-alanine + ADP + phosphate ⇌ 2 D-alanine zwitterion + ATP | intracellular | 6.3.2.4 | XCV0246 or XCV0832 or MetaCyc_GJF8_251_MONOMER or MetaCyc_GJF8_847_MONOMER | -
alanine racemase | D-alanine zwitterion ⇌ L-alanine zwitterion | intracellular | 5.1.1.1 | XCV3808 or MetaCyc_GJF8_3911_MONOMER | -

Genes: XCV0246, XCV0832, MetaCyc_GJF8_251_MONOMER, MetaCyc_GJF8_847_MONOMER, XCV3808, MetaCyc_GJF8_3911_MONOMER